# Rita1l1
Organism: Rattus norvegicus (translated from human by orthology)
Modification: phosphorylation
Evidence: text mining, prediction, high-throughput screens or automatic expansion of pathway diagrams; not curated as such by hand; the effect may be indirect

Proteins and sites reported downstream:
- Chek1: Ser345 [REACH; PMID 21593792]
- Tp53: Ser15 [Sparser; PMID 26595461]